MapMan bin: Carbohydrate metabolism > starch metabolism > degradation > hydrolysis and phosphorolysis
Species: Olea europaea
Database: MapMan bin assignment (PLAZA 5.0)
Identifier: 3.2.3.3
Parent bin: Carbohydrate metabolism > starch metabolism > degradation
Child terms with annotated genes: Carbohydrate metabolism > starch metabolism > degradation > hydrolysis and phosphorolysis > amylase activities (9); Carbohydrate metabolism > starch metabolism > degradation > hydrolysis and phosphorolysis > starch-debranching activities (1)

Carbohydrate metabolism > starch metabolism > degradation > hydrolysis and phosphorolysis > amylase activities (9):
Oeu060941.1, Oeu023149.1, Oeu017170.1, Oeu043561.1, Oeu040122.2, Oeu007862.1, Oeu011069.1, Oeu054294.3, Oeu027610.1

Carbohydrate metabolism > starch metabolism > degradation > hydrolysis and phosphorolysis > starch-debranching activities (1):
Oeu016301.1
